Acetoin degradation in Cribrihabitans marinus

Class: Ketone degradation. Proteins placed by automatic annotation (unreviewed entries).

Other members. Genes: SAMN05444007_103447 (A0A1H6WF58)
